Riboflavin biosynthesis in Candidatus Moranella endobia PCIT

Class: Cofactor biosynthesis. Proteins placed by automatic annotation (unreviewed entries).

Sub-pathway: riboflavin from 2-hydroxy-3-oxobutyl phosphate and 5-amino-6-(D-ribitylamino)uracil
Step 1 of 2: 6,7-dimethyl-8-ribityllumazine synthase (EC 2.5.1.78). Genes: ribC (MEPCIT_145, F7XXH4)
  (2S)-2-hydroxy-3-oxobutyl phosphate + 5-amino-6-(D-ribitylamino)uracil = 6,7-dimethyl-8-(1-D-ribityl)lumazine + phosphate + 2 H2O + H(+) [RHEA:26152]
Step 2 of 2: riboflavin synthase (EC 2.5.1.9). Genes: ribE (MEPCIT_108, F7XXE0)
  2 6,7-dimethyl-8-(1-D-ribityl)lumazine + H(+) = 5-amino-6-(D-ribitylamino)uracil + riboflavin [RHEA:20772]
